Organism: Mus musculus (translated from human by orthology)

Regulation collected from pathway and interaction resources:
- Atr activates [this gene product] [ACSN, Sparser, Wang; PMID 11877377, 12535671, 12972610, 14988723, 15136767, 15459660, 15798197, 16697054, 17102137, 17116885, 17296725, 17384638, 17582221, 18550849, 18677104, 18931676, 19282663, 19622404, 19686080, 19772495, 19793801, 19847258, 20832754, 21948210, 22266823, 22615860, 22657828, 23253856, 23444773, 24089143, 24095737, 8020957, 19327579]
- Chek1 (Serine/threonine-protein kinase Chk1) activates [this gene product] [ACSN, Wang; PMID 15459660, 15798197, 17102137, 17116885, 17296725, 17384638, 17582221, 18677104, 18931676, 19686080, 19793801]
- Cdk1 (Cyclin-dependent kinase 1) activates [this gene product] [HPRD, PhosphoSite, SIGNOR, SPIKE, iPTMnet, phosphoELM; PMID 15367677, 18212739]
- Fancb activates [this gene product] [HINT, Wang; PMID 17396147, 33686268]
- Faap100 (Fanconi anemia core complex-associated protein 100) activates [this gene product] [HINT, Wang; PMID 33686268]
- Signalling regulators without a cited paper, each activates [this gene product]: Faap24, Fancd2, Fanci, Fancl, Fancm, Tnf [Wang]
- Phosphorylation at Ser388 by Cdk1 [HPRD, KEA, PhosphoSite, SIGNOR, phosphoELM; PMID 15367677]
- Phosphorylation at Ser392 by Cdk1 [SIGNOR; PMID 15367677]
- Binding partners, no direction known: Brca2 [HINT, HPRD, Lit-BM-17, SPIKE; PMID 12915460, 16621732, 18212739, 20450923]; Cyp19a1 [HPRD, SPIKE; PMID 11756225, 16189514]; Cyp2e1 [HINT, Lit-BM-17; PMID 11756225, 14499622]; Ercc1 [Lit-BM-17, SPIKE; PMID 20518486]; Ercc4 [SPIKE; PMID 20518486]; Fanca [BioGRID, Cui2007, HINT, HPRD, IntAct, Lit-BM-17, MPPI, SPIKE, Wang; PMID 11050007, 11161829, 11181053, 11739169, 14697762, 15192709, 19109555, 10373536, 10468606, 10567393, 10627486, 10652215, 10961856, 11063725, 11157805, 12649160, 15138265, 16621732, 17289582, 17396147, 33686268, 33961781, 37398436, 16189514, 32814053, 11167740, 11297559, 11438206, 12210728, 12239156, 12444097, 12692539, 12724401, 12973351, 15082718, 15299017, 15367677, 16720839, 17671210, 18212739, 18550849, 20347428, 20347429, 20450923, 21975120, 22343915, 22705371, 24910428, 25132264]; Fancc [Cui2007, HINT, HPRD, SPIKE, Wang; PMID 10373536, 10627486, 16189514]; Fance [Cui2007, HINT, HPRD, Lit-BM-17, MPPI, SPIKE, Wang; PMID 11157805, 12093742, 12239156, 15262960, 24451376, 17145710]; [this gene product] [HINT, Lit-BM-17, MPPI; PMID 10652215, 11157805, 15138265, 19102630]; Gabpb1 [HPRD, SPIKE; PMID 16189514, 16713569]; Hes1 [HPRD, Lit-BM-17, SPIKE, Wang; PMID 18550849]; Krt19 [HPRD, SPIKE; PMID 16189514]; Samd3 [HPRD, SPIKE; PMID 16189514]; Ushbp1 [HINT, HPRD, SPIKE; PMID 26871637, 16189514, 16713569]; Xrcc3 [HPRD, Lit-BM-17, SPIKE; PMID 16621732, 18212739, 20450923]

Target: Fancg
Identifier: Q9EQR6
Protein name: Fanconi anemia group G protein homolog